# Porphyrin metabolism - Legionella spiritensis
KEGG pathway lss00860
Organism: Legionella spiritensis (Prokaryotes > Bacteria > other Gammaproteobacteria > Legionella)
Genes are placed on KEGG's reference pathway by orthology. The organism may not use every step.
Class: Metabolism > Metabolism of cofactors and vitamins

Porphyrins are a group of chemical compounds with the backbone ring structure consisting of four linked pyrrole units. Metal complexes of porphyrins, as well as those of corrinoids with the one-carbon shorter ring structure, play important biological roles. They include iron-containing heme, magnesium-containing chlorophyll, nickel-containing coenzyme F430 and cobalt-containing cobamide (such as vitamin B12 coenzyme) as shown in this map.

Heme biosynthesis, plants and bacteria, glutamate => heme (module M00121, complete in this genome):
Step 1: L-Glutamate => L-Glutamyl-tRNA(Glu). tRNA(Glu) + L-Glutamate + ATP <=> L-Glutamyl-tRNA(Glu) + Diphosphate + AMP (R05578, EC 6.1.1.17). Catalysed by glutamyl-tRNA synthetase: gltX (NCTC12082_01115).
Step 2: L-Glutamyl-tRNA(Glu) => (S)-4-Amino-5-oxopentanoate. L-Glutamyl-tRNA(Glu) + NADPH + H+ <=> (S)-4-Amino-5-oxopentanoate + tRNA(Glu) + NADP+ (R04109, EC 1.2.1.70). Catalysed by glutamyl-tRNA reductase: hemA (NCTC12082_01187).
Step 3: (S)-4-Amino-5-oxopentanoate => 5-Aminolevulinate. 5-Aminolevulinate <=> (S)-4-Amino-5-oxopentanoate (R02272, EC 5.4.3.8). Catalysed by glutamate-1-semialdehyde 2,1-aminomutase: hemL (NCTC12082_00613).
Step 4: 5-Aminolevulinate => Porphobilinogen. 2 5-Aminolevulinate <=> Porphobilinogen + 2 H2O (R00036, EC 4.2.1.24). Catalysed by porphobilinogen synthase: hemB (NCTC12082_01022).
Step 5: Porphobilinogen => Hydroxymethylbilane. 4 Porphobilinogen + H2O <=> Hydroxymethylbilane + 4 Ammonia (R00084, EC 2.5.1.61). Catalysed by hydroxymethylbilane synthase: hemC (NCTC12082_01517).
Step 6: Hydroxymethylbilane => Uroporphyrinogen III. Hydroxymethylbilane <=> Uroporphyrinogen III + H2O (R03165, EC 4.2.1.75). Catalysed by uroporphyrinogen-III synthase: NCTC12082_01518.
Step 7: Uroporphyrinogen III => Coproporphyrinogen III. Uroporphyrinogen III <=> Coproporphyrinogen III + 4 CO2 (R03197, EC 4.1.1.37). Catalysed by uroporphyrinogen decarboxylase: hemE (NCTC12082_02751).
Step 8: Coproporphyrinogen III => Protoporphyrinogen IX. Coproporphyrinogen III + Oxygen <=> Protoporphyrinogen IX + 2 CO2 + 2 H2O (R03220, EC 1.3.3.3). Catalysed by coproporphyrinogen III oxidase: hemF (NCTC12082_00171).
Step 9: Protoporphyrinogen IX => Protoporphyrin. Protoporphyrinogen IX + 3 Acceptor <=> Protoporphyrin + 3 Reduced acceptor (R12605, EC 1.3.99.-). Catalysed by protoporphyrinogen IX oxidase: NCTC12082_00615.
Step 10: Protoporphyrin => Heme. Protoporphyrin + Fe2+ <=> Heme + 2 H+ (R00310, EC 4.98.1.1). Catalysed by protoporphyrin/coproporphyrin ferrochelatase: hemH (NCTC12082_01241).

Further reactions:
- Uroporphyrinogen III => Precorrin 2. 2 S-Adenosyl-L-methionine + Uroporphyrinogen III <=> 2 S-Adenosyl-L-homocysteine + Precorrin 2 (R03194, EC 2.1.1.107). Catalysed by uroporphyrin-III C-methyltransferase: hemX (NCTC12082_01519).
- Coproporphyrin III => Fe-coproporphyrin III. Fe-coproporphyrin III + 2 H+ <=> Coproporphyrin III + Fe2+ (R11329, EC 4.99.1.9). Catalysed by protoporphyrin/coproporphyrin ferrochelatase: hemH.
- Uroporphyrinogen I => Coproporphyrinogen I. Uroporphyrinogen I <=> Coproporphyrinogen I + 4 CO2 (R04972, EC 4.1.1.37). Catalysed by uroporphyrinogen decarboxylase: hemE.
- Heme => Heme O. Heme + H2O + trans,trans-Farnesyl diphosphate <=> Heme O + Diphosphate (R07411, EC 2.5.1.141). Catalysed by heme o synthase: ctaB (NCTC12082_01248).
- Heme O => Heme A. Heme O + H2O + 2 Acceptor <=> Heme A + 2 Reduced acceptor (R07412, EC 1.17.99.9). Catalysed by heme a synthase: NCTC12082_01249.

Modules complete in this genome:
- Heme biosynthesis, plants and bacteria, glutamate => heme (M00121)
